Organism: Corynebacterium choanae. Proteins placed by automatic annotation (unreviewed entries).

Sub-pathway: 7,8-dihydroneopterin triphosphate from GTP
Step 1 of 1: GTP cyclohydrolase I (EC 3.5.4.16). Genes: folE (CCHOA_01605, A0A3G6J491)
  GTP + H2O = 7,8-dihydroneopterin 3'-triphosphate + formate + H(+) [RHEA:17473]

Pathway: 7,8-dihydroneopterin triphosphate biosynthesis (cofactor biosynthesis) in Corynebacterium choanae.
